Organism: Marchantia polymorpha
Source: MapMan bin assignment (PLAZA 5.0)

Genes assigned to this bin (1):
- Mapoly0096s0060

MapMan bin: Chromatin organisation > nucleosome remodeling > ISWI chromatin remodeling complexes > ISWI-CDD complex > component DDW
Identifier: 12.4.2.4.2
Parent bin: Chromatin organisation > nucleosome remodeling > ISWI chromatin remodeling complexes > ISWI-CDD complex
